Pyridoxine 5'-phosphate biosynthesis in Rhodopirellula maiorica SM1

Class: Cofactor biosynthesis. Proteins placed by automatic annotation (unreviewed entries).

Sub-pathway: pyridoxine 5'-phosphate from D-erythrose 4-phosphate
Step 3 of 5: phosphoserine transaminase (EC 2.6.1.52). Genes: serC (RMSM_05321, M5RUX8)
  O-phospho-L-serine + 2-oxoglutarate = 3-phosphooxypyruvate + L-glutamate [RHEA:14329]
  4-(phosphooxy)-L-threonine + 2-oxoglutarate = (R)-3-hydroxy-2-oxo-4-phosphooxybutanoate + L-glutamate [RHEA:16573]
Step 5 of 5: pyridoxine 5'-phosphate synthase (EC 2.6.99.2). Genes: pdxJ (RMSM_04936, M5RRY9)
  3-amino-2-oxopropyl phosphate + 1-deoxy-D-xylulose 5-phosphate = pyridoxine 5'-phosphate + phosphate + 2 H2O + H(+) [RHEA:15265]
